Carbon fixation pathways in prokaryotes - Hartmannibacter diazotrophicus
KEGG pathway hdi00720
Organism: Hartmannibacter diazotrophicus (Prokaryotes > Bacteria > Alphaproteobacteria > Hartmannibacter)
The steps and any description are KEGG's general ones. This genome's genes are matched to them by orthology.
Class: Metabolism > Energy metabolism

[Phosphate acetyltransferase-acetate kinase pathway, acetyl-CoA => acetate (module M00579, complete in this genome)]
(1) Acetyl-CoA <=> Acetyl phosphate. Acetyl-CoA + Orthophosphate <=> CoA + Acetyl phosphate (R00230, EC 2.3.1.8). Catalysed by phosphate acetyltransferase: pta (HDIA_0849).
(2) Acetyl phosphate <=> Acetate. ATP + Acetate <=> ADP + Acetyl phosphate (R00315, EC 2.7.2.1). Catalysed by acetate kinase: tdcD (HDIA_0850).

[Reductive citrate cycle (Arnon-Buchanan cycle) (module M00173, partly present)]
(1) Acetyl-CoA => Pyruvate. Reaction R01196 or R10866. No gene is listed for this step.
(2) Pyruvate => Phosphoenolpyruvate. ATP + Pyruvate + Orthophosphate <=> AMP + Phosphoenolpyruvate + Diphosphate (R00206, EC 2.7.9.1). Catalysed by pyruvate, orthophosphate dikinase: ppdK_1 (HDIA_1171), ppdK_2 (HDIA_3868).
(3) Phosphoenolpyruvate => Oxaloacetate. Orthophosphate + Oxaloacetate <=> H2O + Phosphoenolpyruvate + CO2 (R00345, EC 4.1.1.31). Catalysed by phosphoenolpyruvate carboxylase: ppc_1 (HDIA_0056), ppc_2 (HDIA_4146).
  Alternative to steps 2-3: Pyruvate => Oxaloacetate. ATP + Pyruvate + HCO3- <=> ADP + Orthophosphate + Oxaloacetate (R00344, EC 6.4.1.1). Catalysed by pyruvate carboxylase: cfiB (HDIA_4026).
(4) Oxaloacetate => (S)-Malate. (S)-Malate + NAD+ <=> Oxaloacetate + NADH + H+ (R00342, EC 1.1.1.37). Catalysed by malate dehydrogenase: mdh_2 (HDIA_4731).
(5) (S)-Malate <=> Fumarate. (S)-Malate <=> Fumarate + H2O (R01082, EC 4.2.1.2). Catalysed by fumarate hydratase, class I: fumA (HDIA_1885); fumarate hydratase, class II: fumC (HDIA_0055).
(6) Fumarate <=> Succinate. Quinone + Succinate <=> Hydroquinone + Fumarate (R02164, EC 1.3.5.1). Catalysed by succinate dehydrogenase flavoprotein subunit: sdhA (HDIA_0197); succinate dehydrogenase iron-sulfur subunit: sdhB (HDIA_0196); succinate dehydrogenase cytochrome b subunit: sdhC (HDIA_0199); succinate dehydrogenase membrane anchor subunit: HDIA_0198.
(7) Succinate => Succinyl-CoA. ATP + Succinate + CoA <=> ADP + Orthophosphate + Succinyl-CoA (R00405, EC 6.2.1.5). Catalysed by succinyl-CoA synthetase alpha subunit: sucD_3 (HDIA_4157), sucD_4 (HDIA_4729); succinyl-CoA synthetase beta subunit: sucC_2 (HDIA_4156), sucC_3 (HDIA_4730).
(8) Succinyl-CoA => 2-Oxoglutarate. Reaction R01197. No gene is listed for this step.
(9) 2-Oxoglutarate => Isocitrate. Isocitrate + NADP+ <=> 2-Oxoglutarate + CO2 + NADPH + H+ (R00267, EC 1.1.1.42). Catalysed by isocitrate dehydrogenase: icd (HDIA_2649).
(10) Isocitrate => cis-Aconitate. Isocitrate <=> cis-Aconitate + H2O (R01900, EC 4.2.1.3). Catalysed by aconitate hydratase A / 2-methylisocitrate dehydratase: acnA (HDIA_4141).
(11) cis-Aconitate => Citrate. Citrate <=> cis-Aconitate + H2O (R01325, EC 4.2.1.3). Catalysed by aconitate hydratase A / 2-methylisocitrate dehydratase: acnA.
(12) Citrate => (3S)-Citryl-CoA. Reaction R01322. No gene is listed for this step.
(13) (3S)-Citryl-CoA => Oxaloacetate + Acetyl-CoA. Reaction R00354. No gene is listed for this step.

[Further reactions]
  Acetyl-CoA => Malonyl-CoA. ATP + Acetyl-CoA + HCO3- <=> ADP + Orthophosphate + Malonyl-CoA (R00742, EC 6.4.1.2). Catalysed by acetyl-CoA carboxylase, biotin carboxylase subunit: accC (HDIA_1879); acetyl-CoA carboxylase carboxyl transferase subunit alpha: accA (HDIA_4315); acetyl-CoA carboxylase carboxyl transferase subunit beta: accD (HDIA_4586); acetyl-CoA carboxylase biotin carboxyl carrier protein: accB (HDIA_1880).
  (S)-Methylmalonyl-CoA => (R)-Methylmalonyl-CoA. (R)-Methylmalonyl-CoA <=> (S)-Methylmalonyl-CoA (R02765, EC 5.1.99.1). Catalysed by methylmalonyl-CoA/ethylmalonyl-CoA epimerase: HDIA_1383.
  (R)-Methylmalonyl-CoA <=> Succinyl-CoA (R00833, EC 5.4.99.2). Catalysed by methylmalonyl-CoA mutase: mutB (HDIA_1293), mutA (HDIA_1294).
  L-Malyl-CoA <=> Acetyl-CoA + Glyoxylate (R00473, EC 4.1.3.24). Catalysed by malyl-CoA/(S)-citramalyl-CoA lyase: mcl1_1 (HDIA_2217), mcl1_2 (HDIA_2467).
  Propanoyl-CoA => L-erythro-3-Methylmalyl-CoA. Propanoyl-CoA + Glyoxylate <=> L-erythro-3-Methylmalyl-CoA (R00934, EC 4.1.3.24). Catalysed by malyl-CoA/(S)-citramalyl-CoA lyase: mcl1_1, mcl1_2.
  L-erythro-3-Methylmalyl-CoA => 2-Methylfumaryl-CoA. L-erythro-3-Methylmalyl-CoA <=> 2-Methylfumaryl-CoA + H2O (R05076, EC 4.2.1.148). Catalysed by 2-methylfumaryl-CoA hydratase: HDIA_0200.
  (3S)-Citramalyl-CoA <=> Acetyl-CoA + Pyruvate (R00237, EC 4.1.3.25). Catalysed by malyl-CoA/(S)-citramalyl-CoA lyase: mcl1_1, mcl1_2.
  Acetoacetyl-CoA => Acetyl-CoA. 2 Acetyl-CoA <=> CoA + Acetoacetyl-CoA (R00238, EC 2.3.1.9). Catalysed by acetyl-CoA C-acetyltransferase: phbA (HDIA_0265), thlA (HDIA_1851), fadA (HDIA_4786).
  Formate + Tetrahydrofolate => 10-Formyltetrahydrofolate. Tetrahydrofolate + Formate + ATP <=> ADP + Orthophosphate + 10-Formyltetrahydrofolate (R00943, EC 6.3.4.3). Catalysed by formate--tetrahydrofolate ligase: fhs (HDIA_1273).
  10-Formyltetrahydrofolate => 5,10-Methenyltetrahydrofolate. 5,10-Methenyltetrahydrofolate + H2O <=> 10-Formyltetrahydrofolate + H+ (R01655, EC 3.5.4.9). Catalysed by methylenetetrahydrofolate dehydrogenase (NADP+) / methenyltetrahydrofolate cyclohydrolase: folD (HDIA_3045).
  5,10-Methenyltetrahydrofolate => 5,10-Methylenetetrahydrofolate. 5,10-Methylenetetrahydrofolate + NADP+ <=> 5,10-Methenyltetrahydrofolate + NADPH (R01220, EC 1.5.1.5). Catalysed by methylenetetrahydrofolate dehydrogenase (NADP+) / methenyltetrahydrofolate cyclohydrolase: folD.
  5,10-Methylenetetrahydrofolate => 5-Methyltetrahydrofolate. 5-Methyltetrahydrofolate + NAD+ <=> 5,10-Methylenetetrahydrofolate + NADH + H+ (R07168, EC 1.5.1.54). Catalysed by methylenetetrahydrofolate reductase (NADH): metF (HDIA_4182).
  Acetate => Acetyl-CoA. ATP + Acetate + CoA <=> AMP + Diphosphate + Acetyl-CoA (R00235, EC 6.2.1.1). Catalysed by acetyl-CoA synthetase: acsA_1 (HDIA_3950), acsA_2 (HDIA_4338).

[Modules complete in this genome]
  Phosphate acetyltransferase-acetate kinase pathway, acetyl-CoA => acetate (M00579)
